A KEGG organism pathway
Organism: Candidatus Methylospira mobilis (Prokaryotes > Bacteria > other Gammaproteobacteria > Methylospira)
Projected from a reference pathway through KEGG orthologs, so not all of it need apply to this organism.

Reaction sequence 1
(1) L-Valine <=> 3-Methyl-2-oxobutanoic acid. L-Valine + 2-Oxoglutarate <=> 3-Methyl-2-oxobutanoic acid + L-Glutamate (R01214, EC 2.6.1.42). Catalysed by branched-chain amino acid aminotransferase: F6R98_14225.
(2) 3-Methyl-2-oxobutanoic acid => 2-Dehydropantoate. 5,10-Methylenetetrahydrofolate + 3-Methyl-2-oxobutanoic acid + H2O <=> Tetrahydrofolate + 2-Dehydropantoate (R01226, EC 2.1.2.11). Catalysed by 3-methyl-2-oxobutanoate hydroxymethyltransferase: panB (F6R98_01460).
(3) 2-Dehydropantoate <=> (R)-Pantoate. (R)-Pantoate + NADP+ <=> 2-Dehydropantoate + NADPH + H+ (R02472, EC 1.1.1.169). Catalysed by 2-dehydropantoate 2-reductase: F6R98_03940.
(4) New starting compound: L-Aspartate => beta-Alanine. L-Aspartate <=> beta-Alanine + CO2 (R00489, EC 4.1.1.11). Catalysed by aspartate 1-decarboxylase: F6R98_08540.
(5) (R)-Pantoate + beta-Alanine => Pantothenate. ATP + (R)-Pantoate + beta-Alanine <=> AMP + Diphosphate + Pantothenate (R02473, EC 6.3.2.1). Catalysed by pantoate--beta-alanine ligase: F6R98_01465.

Reaction sequence 2
(1) Pantothenate => D-4'-Phosphopantothenate. ATP + Pantothenate <=> ADP + D-4'-Phosphopantothenate (R03018, EC 2.7.1.33). Catalysed by type III pantothenate kinase: F6R98_00695.
(2) D-4'-Phosphopantothenate => (R)-4'-Phosphopantothenoyl-L-cysteine. CTP + D-4'-Phosphopantothenate + L-Cysteine <=> CMP + Diphosphate + (R)-4'-Phosphopantothenoyl-L-cysteine (R04231, EC 6.3.2.5). Catalysed by phosphopantothenoylcysteine decarboxylase / phosphopantothenate---cysteine ligase: coaBC (F6R98_15415).
(3) (R)-4'-Phosphopantothenoyl-L-cysteine => Pantetheine 4'-phosphate. (R)-4'-Phosphopantothenoyl-L-cysteine <=> Pantetheine 4'-phosphate + CO2 (R03269, EC 4.1.1.36). Catalysed by phosphopantothenoylcysteine decarboxylase / phosphopantothenate---cysteine ligase: coaBC.
(4) Pantetheine 4'-phosphate <=> Dephospho-CoA. ATP + Pantetheine 4'-phosphate <=> Diphosphate + Dephospho-CoA (R03035, EC 2.7.7.3). Catalysed by pantetheine-phosphate adenylyltransferase: coaD (F6R98_11420).
(5) Dephospho-CoA => CoA. ATP + Dephospho-CoA <=> ADP + CoA (R00130, EC 2.7.1.24). Catalysed by dephospho-CoA kinase: F6R98_18360.

Further reactions
* Pantetheine 4'-phosphate <=> Dephospho-CoA. Dephospho-CoA + H2O <=> Pantetheine 4'-phosphate + AMP (R03036, EC 3.6.1.9). Catalysed by nucleoside triphosphate diphosphatase: F6R98_12095, mazG (F6R98_20205).
* CoA + Apo-[acyl-carrier protein] => Acyl-carrier protein + Adenosine 3',5'-bisphosphate. CoA + Apo-[acyl-carrier protein] <=> Adenosine 3',5'-bisphosphate + Acyl-carrier protein (R01625, EC 2.7.8.-). Catalysed by 4'-phosphopantetheinyl transferase: F6R98_06450, F6R98_19270.
* Pyruvate => (S)-2-Acetolactate. (S)-2-Acetolactate + CO2 <=> 2 Pyruvate (R00226, EC 2.2.1.6). Catalysed by acetolactate synthase I/II/III large subunit: alsS (F6R98_00085), F6R98_15785, F6R98_01000; acetolactate synthase I/III small subunit: ilvN (F6R98_15780).
* (S)-2-Acetolactate => (R)-2,3-Dihydroxy-3-methylbutanoate. (R)-2,3-Dihydroxy-3-methylbutanoate + NADP+ <=> (S)-2-Acetolactate + NADPH + H+ (R04439, EC 1.1.1.86). Catalysed by ketol-acid reductoisomerase: ilvC (F6R98_15775).
* (R)-2,3-Dihydroxy-3-methylbutanoate => 3-Methyl-2-oxobutanoic acid. (R)-2,3-Dihydroxy-3-methylbutanoate <=> 3-Methyl-2-oxobutanoic acid + H2O (R04441, EC 4.2.1.9). Catalysed by dihydroxy-acid dehydratase: ilvD (F6R98_13030).
* Pantetheine => Pantetheine 4'-phosphate. ATP + Pantetheine <=> ADP + Pantetheine 4'-phosphate (R02971, EC 2.7.1.33). Catalysed by type III pantothenate kinase: F6R98_00695.
* N-((R)-Pantothenoyl)-L-cysteine => (R)-4'-Phosphopantothenoyl-L-cysteine. ATP + N-((R)-Pantothenoyl)-L-cysteine <=> ADP + (R)-4'-Phosphopantothenoyl-L-cysteine (R04391, EC 2.7.1.33). Catalysed by type III pantothenate kinase: F6R98_00695.

Name of this pathway: Pantothenate and CoA biosynthesis - Candidatus Methylospira mobilis
KEGG pathway mmob00770
Class: Metabolism > Metabolism of cofactors and vitamins

Modules complete in this genome
* Valine/isoleucine biosynthesis, pyruvate => valine / 2-oxobutanoate => isoleucine (M00019)
* Pantothenate biosynthesis, valine/L-aspartate => pantothenate (M00119)
* Coenzyme A biosynthesis, pantothenate => CoA (M00120)
